Organism: Brassica rapa
Source: MapMan bin assignment (PLAZA 5.0)

ATG9-2-18 complex (15):
BraA09t37552Z BraA09t40874Z BraA04t18577Z BraA10t42466Z BraA01t02845Z BraA02t06076Z BraA03t09583Z BraA10t43301Z BraA04t15773Z BraA09t40392Z BraA03t15049Z BraA04t17928Z BraA05t21884Z BraA03t10740Z BraA07t30256Z

ATG9-transport factor (1):
BraA05t19578Z

MapMan bin: Protein homeostasis > autophagy > phagophore expansion > membrane shuttling
Identifier: 19.3.3.5
Parent bin: Protein homeostasis > autophagy > phagophore expansion
Child terms with annotated genes: Protein homeostasis > autophagy > phagophore expansion > membrane shuttling > ATG9-2-18 membrane-recruiting complex (15); Protein homeostasis > autophagy > phagophore expansion > membrane shuttling > ATG9-transport factor (ATG27) (1)
